Carbohydrate metabolism > nucleotide sugar biosynthesis > UDP-D-galacturonic acid biosynthesis
Asparagus officinalis, MapMan bin assignment (PLAZA 5.0)

Identifier: 3.13.4
Parent bin: Carbohydrate metabolism > nucleotide sugar biosynthesis
Child terms with annotated genes: Carbohydrate metabolism > nucleotide sugar biosynthesis > UDP-D-galacturonic acid biosynthesis > UDP-D-glucuronic acid 4-epimerase (4); Carbohydrate metabolism > nucleotide sugar biosynthesis > UDP-D-galacturonic acid biosynthesis > salvage biosynthesis (1)

Carbohydrate metabolism > nucleotide sugar biosynthesis > UDP-D-galacturonic acid biosynthesis > UDP-D-glucuronic acid 4-epimerase (4):
- evm.TU.AsparagusV1_04.1163.V1.1
- evm.TU.AsparagusV1_09.1092.V1.1
- evm.TU.AsparagusV1_09.1093.V1.1
- evm.TU.AsparagusV1_10.123.V1.1

Carbohydrate metabolism > nucleotide sugar biosynthesis > UDP-D-galacturonic acid biosynthesis > salvage biosynthesis (1):
evm.TU.AsparagusV1_05.3562.V1.1
